Urea cycle in Cyanoderma ruficeps

Class: Nitrogen metabolism. Proteins placed by automatic annotation (unreviewed entries).

Sub-pathway: (N(omega)-L-arginino)succinate from L-aspartate and L-citrulline
Step 1 of 1: argininosuccinate synthase (EC 6.3.4.5). Genes: ENSCRFG00000000239.1 (A0A8C3NNS4)
  L-citrulline + L-aspartate + ATP = 2-(N(omega)-L-arginino)succinate + AMP + diphosphate + H(+) [RHEA:10932]

Sub-pathway: L-ornithine and urea from L-arginine
Step 1 of 1: arginase (EC 3.5.3.1). Genes: ENSCRFG00000008985.1 (A0A8C3QV78)
  L-arginine + H2O = urea + L-ornithine [RHEA:20569]

Not placed at a step:
Other members. Genes: ENSCRFG00000006301.1 (A0A8C3QLY5)
